Cellular respiration > oxidative phosphorylation > NADH dehydrogenase complex > module N (electron input)
Sequoiadendron giganteum, MapMan bin assignment (PLAZA 5.0)

Identifier: 2.4.1.1
Parent bin: Cellular respiration > oxidative phosphorylation > NADH dehydrogenase complex
Child terms with annotated genes: Cellular respiration > oxidative phosphorylation > NADH dehydrogenase complex > module N (electron input) > component NQO1 (1); Cellular respiration > oxidative phosphorylation > NADH dehydrogenase complex > module N (electron input) > component NQO2 (1)

Cellular respiration > oxidative phosphorylation > NADH dehydrogenase complex > module N (electron input) > component NQO1 (1):
SEGI_02035

Cellular respiration > oxidative phosphorylation > NADH dehydrogenase complex > module N (electron input) > component NQO2 (1):
SEGI_22234
